heme a biosynthesis

Organism: Medicago truncatula
Source: MtruncatulaCyc table of 20230103 (computationally predicted pathway/genome database)

Identifier: PWY-7856
Pathway class: Heme Biosynthesis
Linked pathways: protoheme -> heme b biosynthesis II (oxygen-independent) -> heme b biosynthesis I (aerobic)
Evidence in the reference record: experimental

Steps:
1. protoheme + (2E,6E)-farnesyl diphosphate + H2O => ferroheme o + diphosphate (EC 2.5.1.141; HEMEOSYN-RXN)
   enzyme: heme o biosynthesis, encoded by MtrunA17_Chr1g0213261
2. ferroheme o + H2O + an oxidized electron carrier => ferroheme i + a reduced two electron carrier (RXN-18428)
   enzyme: enzyme, encoded by MtrunA17_Chr3g0129841, MtrunA17_Chr5g0447211
3. ferroheme i + H2O + an oxidized electron carrier => hydroxyferroheme i + a reduced two electron carrier (RXN-18430)
   enzyme: enzyme, encoded by MtrunA17_Chr3g0129841, MtrunA17_Chr5g0447211
4. hydroxyferroheme i => ferroheme a + H2O (RXN-18431; spontaneous)

Genes (3): MtrunA17_Chr1g0213261, MtrunA17_Chr3g0129841, MtrunA17_Chr5g0447211
